heparan sulfate biosynthesis in Hapterophycus canaliculatus
Subsystem of phaeogem Hapterophycus canaliculatus MALE, a genome-scale metabolic model of Hapterophycus canaliculatus. It holds 4 reactions and 7 genes.

1. 2.4.1.223-RXN
   UDP-N-acetyl-α-D-glucosamine + a 3-O-[β-D-GlcA-(1→3)-β-D-Gal-(1→3)-β-D-Gal-(1→4)-β-D-Xyl]-[core protein] → a 3-O-[α-D-GlcNAc-(1→4)-β-D-GlcA-(1→3)-β-D-Gal-(1→3)-β-D-Gal-(1→4)-β-D-Xyl]-[core protein] + H+ + UDP  (cytosol)
   Genes: H_canaliculatus_M_contigs73253_1_1 and H_canaliculatus_M_contigs25003_1_1

2. N-acetylglucosaminyl-proteoglycan 4-beta-glucuronosyltransferase
   UDP-α-D-glucuronate + a 3-O-[α-D-GlcNAc-(1→4)-β-D-GlcA-(1→3)-β-D-Gal-(1→3)-β-D-Gal-(1→4)-β-D-Xyl]-[core protein] → H+ + a 3-O-[β-D-GlcA-(1→3)-α-D-GlcNAc-(1→4)-β-D-GlcA-(1→3)-β-D-Gal-(1→3)-β-D-Gal-(1→4)-β-D-Xyl]-[core protein] + UDP  (cytosol)
   Genes: (H_canaliculatus_M_contigs19424_1_1) or (H_canaliculatus_M_contigs29588_1_1 and H_canaliculatus_M_contigs35741_1_1) or (H_canaliculatus_M_contigs73253_1_1) or (H_canaliculatus_M_contigs73253_1_1 and H_canaliculatus_M_contigs25003_1_1) or (H_canaliculatus_M_contigs19424_1_1 and H_canaliculatus_M_contigs29588_1_1 and H_canaliculatus_M_contigs35741_1_1 and H_canaliculatus_M_contigs19788_1_1) or (H_canaliculatus_M_contigs19788_1_1) or (H_canaliculatus_M_contigs29588_1_1)

3. UDP-N-acetyl-D-glucosamine:beta-D-glucuronosyl-(1->4)-N-acetyl-alpha-D-glucosaminyl-proteoglycan 4-alpha-N-acetylglucosaminyltransferase
   UDP-N-acetyl-α-D-glucosamine + a 3-O-[β-D-GlcA-(1→3)-α-D-GlcNAc-(1→4)-β-D-GlcA-(1→3)-β-D-Gal-(1→3)-β-D-Gal-(1→4)-β-D-Xyl]-[core protein] → a 3-O-[α-D-GlcNAc-(1→4)-β-D-GlcA-(1→3)-α-D-GlcNAc-(1→4)-β-D-GlcA-(1→3)-β-D-Gal-(1→3)-β-D-Gal-(1→4)-β-D-Xyl]-[core protein] + UDP + H+  (cytosol)
   Genes: (H_canaliculatus_M_contigs29588_1_1 and H_canaliculatus_M_contigs35741_1_1) or (H_canaliculatus_M_contigs73253_1_1) or (H_canaliculatus_M_contigs19424_1_1) or (H_canaliculatus_M_contigs73253_1_1 and H_canaliculatus_M_contigs25003_1_1) or (H_canaliculatus_M_contigs19424_1_1 and H_canaliculatus_M_contigs29588_1_1 and H_canaliculatus_M_contigs35741_1_1 and H_canaliculatus_M_contigs19788_1_1) or (H_canaliculatus_M_contigs19788_1_1) or (H_canaliculatus_M_contigs29588_1_1)

4. 3'-phosphoadenylyl-sulfate:[heparan sulfate]-glucosamine 3-sulfotransferase
   a heparan sulfate containing α-D-N-sulfoglucosamine + 3'-phosphoadenylyl-sulfate → a [heparan sulfate] containing α-D-N-sulfoglucosamine 3-O-sulfate + adenosine 3',5'-bisphosphate + H+  (cytosol)
   Genes: H_canaliculatus_M_contigs37640_1_1

Genes: H_canaliculatus_M_contigs73253_1_1, H_canaliculatus_M_contigs25003_1_1, H_canaliculatus_M_contigs29588_1_1, H_canaliculatus_M_contigs35741_1_1, H_canaliculatus_M_contigs19424_1_1, H_canaliculatus_M_contigs19788_1_1, H_canaliculatus_M_contigs37640_1_1